MapMan bin: Protein homeostasis > ubiquitin-proteasome system > N-degron pathways > Arg/N-degron pathway
Species: Eucalyptus grandis
Database: MapMan bin assignment (PLAZA 5.0)
Identifier: 19.2.1.2
Parent bin: Protein homeostasis > ubiquitin-proteasome system > N-degron pathways
Child terms with annotated genes: Protein homeostasis > ubiquitin-proteasome system > N-degron pathways > Arg/N-degron pathway > N-terminal modification (14); Protein homeostasis > ubiquitin-proteasome system > N-degron pathways > Arg/N-degron pathway > Arg/N-recognin activities (4)

Protein homeostasis > ubiquitin-proteasome system > N-degron pathways > Arg/N-degron pathway > N-terminal modification (14):
Eucgr.L03457, LOC104419350, LOC104421097, LOC104421098, LOC104421099, LOC104421101, LOC104421102, LOC104421202, LOC104422550, LOC104441557, LOC104443227, LOC104444979, LOC104447983, LOC104454003

Protein homeostasis > ubiquitin-proteasome system > N-degron pathways > Arg/N-degron pathway > Arg/N-recognin activities (4):
LOC104425738, LOC104436566, Eucgr.L00369, LOC104425739
